One subsystem of EMBL GEMs Sulfitobacter marinus DSM 23422, a genome-scale metabolic model of Sulfitobacter marinus DSM 23422: 58 reactions and 45 genes.
The model file names no subsystems; reactions are grouped by the subsystem or pathway that their identifiers have in BiGG, VMH, KEGG or MetaCyc, so a group may be only a fragment of its pathway.

- Butanoyl-CoA + FAD <-> Crotonoyl-CoA + FADH2 in the cytosol. Acyl-CoA dehydrogenase (butanoyl-CoA) (EC 1.3.99.3), encoded by WP_093914795.1 or WP_093915603.1 or WP_093916995.1 or WP_093917094.1 or WP_093917235.1 or WP_093917595.1.
- (S)-3-Hydroxybutanoyl-CoA <-> Crotonoyl-CoA + H2O in the cytosol. 3-hydroxyacyl-CoA dehydratase (3-hydroxybutanoyl-CoA) (EC 4.2.1.55), encoded by WP_093914983.1 or WP_093915374.1 or WP_093916350.1 or WP_093916960.1 or WP_093916994.1 or WP_093917447.1 or WP_093917450.1 or WP_093917451.1 or WP_093917534.1.
- FAD + Hexanoyl-CoA (n-C6:0CoA) <-> FADH2 + Trans-Hex-2-enoyl-CoA in the cytosol. Acyl-CoA dehydrogenase (hexanoyl-CoA) (EC 1.3.99.3), encoded by WP_093914795.1 or WP_093915603.1 or WP_093916995.1 or WP_093917094.1 or WP_093917235.1 or WP_093917595.1.
- (S)-3-Hydroxyhexanoyl-CoA <-> H2O + Trans-Hex-2-enoyl-CoA in the cytosol. 3-hydroxyacyl-CoA dehydratase (3-hydroxyhexanoyl-CoA) (EC 4.2.1.74), encoded by WP_093914983.1 or WP_093915374.1 or WP_093916350.1 or WP_093916960.1 or WP_093917447.1 or WP_093917450.1 or WP_093917451.1 or WP_093917534.1.
- FAD + Octanoyl-CoA (n-C8:0CoA) <-> FADH2 + Trans-Oct-2-enoyl-CoA in the cytosol. Acyl-CoA dehydrogenase (octanoyl-CoA) (EC 1.3.99.3), encoded by WP_093915603.1 or WP_093916995.1 or WP_093917094.1 or WP_093917235.1 or WP_093917595.1.
- (S)-3-Hydroxyoctanoyl-CoA <-> H2O + Trans-Oct-2-enoyl-CoA in the cytosol. 3-hydroxyacyl-CoA dehydratase (3-hydroxyoctanoyl-CoA) (EC 4.2.1.74), encoded by WP_093914983.1 or WP_093915374.1 or WP_093916350.1 or WP_093916960.1 or WP_093917447.1 or WP_093917450.1 or WP_093917451.1 or WP_093917534.1.
- Dodecanoyl-CoA (n-C12:0CoA) + FAD -> Trans-Dodec-2-enoyl-CoA + FADH2 in the cytosol. Acyl-CoA dehydrogenase (dodecanoyl-CoA) (EC 1.3.99.3), encoded by WP_093915603.1 or WP_093916995.1 or WP_093917094.1 or WP_093917235.1 or WP_093917595.1.
- (S)-3-Hydroxydodecanoyl-CoA <-> Trans-Dodec-2-enoyl-CoA + H2O in the cytosol. 3-hydroxyacyl-CoA dehydratase (3-hydroxydodecanoyl-CoA) (EC 4.2.1.74), encoded by WP_093914983.1 or WP_093915374.1 or WP_093916350.1 or WP_093916960.1 or WP_093917447.1 or WP_093917450.1 or WP_093917451.1 or WP_093917534.1.
- FAD + Tetradecanoyl-CoA (n-C14:0CoA) <-> FADH2 + Trans-Tetradec-2-enoyl-CoA in the cytosol. Acyl-CoA dehydrogenase (tetradecanoyl-CoA) (EC 1.3.99.3), encoded by WP_093915603.1 or WP_093916995.1 or WP_093917094.1 or WP_093917235.1 or WP_093917595.1.
- Tetradecenoyl-CoA (n-C14:1CoA) <-> Trans-Tetradec-2-enoyl-CoA in the cytosol. 3-cis-2-trans-enoyl-CoA isomerase (EC 5.3.3.8), encoded by WP_093914983.1 or WP_093915247.1 or WP_093915374.1 or WP_093916960.1 or WP_093917447.1 or WP_093917451.1.
- (S)-3-Hydroxytetradecanoyl-CoA <-> H2O + Trans-Tetradec-2-enoyl-CoA in the cytosol. 3-hydroxyacyl-CoA dehydratase (3-hydroxytetradecanoyl-CoA) (EC 4.2.1.74), encoded by WP_093914983.1 or WP_093915374.1 or WP_093916350.1 or WP_093916960.1 or WP_093917447.1 or WP_093917450.1 or WP_093917451.1 or WP_093917534.1.
- FAD + Stearoyl-CoA (n-C18:0CoA) <-> FADH2 + Trans-Octadec-2-enoyl-CoA in the cytosol. Acyl-CoA dehydrogenase (octadecanoyl-CoA), encoded by WP_093915603.1 or WP_093916995.1 or WP_093917094.1 or WP_093917235.1 or WP_093917595.1.
- Octadecenoyl-CoA (n-C18:1CoA) <-> Trans-Octadec-2-enoyl-CoA in the cytosol. 3-cis-2-trans-enoyl-CoA isomerase (EC 5.3.3.8), encoded by WP_093914983.1 or WP_093915247.1 or WP_093915374.1 or WP_093916960.1 or WP_093917447.1 or WP_093917451.1.
- (S)-3-Hydroxyoctadecanoyl-CoA <-> H2O + Trans-Octadec-2-enoyl-CoA in the cytosol. 3-hydroxyacyl-CoA dehydratase (3-hydroxyoctadecanoyl-CoA) (EC 4.2.1.134), encoded by WP_093914983.1 or WP_093915374.1 or WP_093916960.1 or WP_093917447.1 or WP_093917451.1 or WP_093917534.1.
- Hexadecenoyl-CoA (n-C16:1CoA) <-> Trans-Hexadec-2-enoyl-CoA in the cytosol. 3-cis-2-trans-enoyl-CoA isomerase (EC 5.3.3.8), encoded by WP_093914983.1 or WP_093915247.1 or WP_093915374.1 or WP_093916960.1 or WP_093917447.1 or WP_093917451.1.
- FAD + Palmitoyl-CoA (n-C16:0CoA) <-> FADH2 + Trans-Hexadec-2-enoyl-CoA in the cytosol. Acyl-CoA dehydrogenase (hexadecanoyl-CoA) (EC 1.3.99.3), encoded by WP_093915603.1 or WP_093916995.1 or WP_093917094.1 or WP_093917235.1 or WP_093917595.1.
- (S)-3-Hydroxyhexadecanoyl-CoA <-> H2O + Trans-Hexadec-2-enoyl-CoA in the cytosol. 3-hydroxyacyl-CoA dehydratase (3-hydroxyhexadecanoyl-CoA) (EC 4.2.1.74), encoded by WP_093914983.1 or WP_093915374.1 or WP_093916350.1 or WP_093916960.1 or WP_093917447.1 or WP_093917450.1 or WP_093917451.1 or WP_093917534.1.
- 2 Acetyl-CoA <-> Acetoacetyl-CoA + CoA in the cytosol. Acetyl-CoA C-acetyltransferase (EC 2.3.1.9), encoded by WP_093915524.1 or WP_093915600.1 or WP_093916173.1 or WP_093917348.1 or WP_093917467.1.
- Acetoacetyl-CoA + H+ + NADH <-> (S)-3-Hydroxybutanoyl-CoA + NAD+ in the cytosol. 3-hydroxyacyl-CoA dehydrogenase (acetoacetyl-CoA) (EC 1.1.1.35), encoded by WP_093915745.1 or WP_093917534.1 or WP_093917605.1.
- (S)-3-Hydroxybutanoyl-CoA + NAD+ -> Acetoacetyl-CoA + H+ + NADH in the cytosol. 3-hydroxyacyl-CoA dehydrogenase (acetoacetyl-CoA) (EC 1.1.1.35), encoded by WP_093915247.1 or WP_093916994.1 or WP_093917349.1 or WP_093917450.1 or WP_093917534.1.
- Acetoacetyl-CoA + CoA -> 2 Acetyl-CoA in the cytosol. 3-ketoacyl-CoA thiolase (EC 2.3.1.9), encoded by WP_093916519.1 or WP_093917348.1.
- Acetyl-CoA + Butanoyl-CoA <-> 3-Oxohexanoyl-CoA + CoA in the cytosol. Acetyl-CoA C-acyltransferase (butanoyl-CoA) (r) (EC 2.3.1.9), encoded by WP_093915524.1 or WP_093915600.1 or WP_093917348.1.
- 3-Oxohexanoyl-CoA + H+ + NADH <-> (S)-3-Hydroxyhexanoyl-CoA + NAD+ in the cytosol. 3-hydroxyacyl-CoA dehydrogenase (3-oxohexanoyl-CoA) (EC 1.1.1.35), encoded by WP_093915745.1 or WP_093917534.1 or WP_093917605.1.
- (S)-3-Hydroxyhexanoyl-CoA + NAD+ -> 3-Oxohexanoyl-CoA + H+ + NADH in the cytosol. 3-hydroxyacyl-CoA dehydrogenase (3-oxohexanoyl-CoA) (EC 1.1.1.35), encoded by WP_093915247.1 or WP_093917349.1 or WP_093917450.1 or WP_093917534.1.
- Acetyl-CoA + Hexanoyl-CoA (n-C6:0CoA) <-> 3-Oxooctanoyl-CoA + CoA in the cytosol. Acetyl-CoA C-acyltransferase (hexanoyl-CoA) (r) (EC 2.3.1.9), encoded by WP_093915600.1 or WP_093917348.1.
- 3-Oxooctanoyl-CoA + H+ + NADH <-> (S)-3-Hydroxyoctanoyl-CoA + NAD+ in the cytosol. 3-hydroxyacyl-CoA dehydrogenase (3-oxooctanoyl-CoA) (EC 1.1.1.35), encoded by WP_093915745.1 or WP_093917534.1 or WP_093917605.1.
- (S)-3-Hydroxyoctanoyl-CoA + NAD+ -> 3-Oxooctanoyl-CoA + H+ + NADH in the cytosol. 3-hydroxyacyl-CoA dehydrogenase (3-oxooctanoyl-CoA) (EC 1.1.1.35), encoded by WP_093915247.1 or WP_093917349.1 or WP_093917450.1 or WP_093917534.1.
- Acetyl-CoA + Octanoyl-CoA (n-C8:0CoA) <-> 3-Oxodecanoyl-CoA + CoA in the cytosol. Acetyl-CoA C-acyltransferase (octanoyl-CoA) (r) (EC 2.3.1.9), encoded by WP_093915600.1 or WP_093917348.1.
- 3-Oxodecanoyl-CoA + H+ + NADH <-> (S)-3-Hydroxydecanoyl-CoA + NAD+ in the cytosol. 3-hydroxyacyl-CoA dehydrogenase (3-oxodecanoyl-CoA) (EC 1.1.1.35), encoded by WP_093915745.1 or WP_093917534.1 or WP_093917605.1.
- (S)-3-Hydroxydecanoyl-CoA <-> Trans-Dec-2-enoyl-CoA + H2O in the cytosol. 3-hydroxyacyl-CoA dehydratase (3-hydroxydecanoyl-CoA) (EC 4.2.1.74), encoded by WP_093914983.1 or WP_093915374.1 or WP_093916350.1 or WP_093916960.1 or WP_093917447.1 or WP_093917450.1 or WP_093917451.1 or WP_093917534.1.
- Decanoyl-CoA (n-C10:0CoA) + FAD <-> Trans-Dec-2-enoyl-CoA + FADH2 in the cytosol. Acyl-CoA dehydrogenase (decanoyl-CoA) (EC 1.3.99.3), encoded by WP_093915603.1 or WP_093916995.1 or WP_093917094.1 or WP_093917235.1 or WP_093917595.1.
- (S)-3-Hydroxydecanoyl-CoA + NAD+ -> 3-Oxodecanoyl-CoA + H+ + NADH in the cytosol. 3-hydroxyacyl-CoA dehydrogenase (3-oxodecanoyl-CoA) (EC 1.1.1.35), encoded by WP_093915247.1 or WP_093917349.1 or WP_093917450.1 or WP_093917534.1.
- Acetyl-CoA + Dodecanoyl-CoA (n-C12:0CoA) <-> 3-Oxotetradecanoyl-CoA + CoA in the cytosol. Acetyl-CoA C-acyltransferase (dodecanoyl-CoA) (r) (EC 2.3.1.9), encoded by WP_093915600.1 or WP_093917348.1.
- 3-Oxotetradecanoyl-CoA + H+ + NADH <-> (S)-3-Hydroxytetradecanoyl-CoA + NAD+ in the cytosol. 3-hydroxyacyl-CoA dehydrogenase (3-oxotetradecanoyl-CoA) (EC 1.1.1.35), encoded by WP_093915745.1 or WP_093917534.1 or WP_093917605.1.
- (S)-3-Hydroxytetradecanoyl-CoA + NAD+ -> 3-Oxotetradecanoyl-CoA + H+ + NADH in the cytosol. 3-hydroxyacyl-CoA dehydrogenase (3-oxotetradecanoyl-CoA) (EC 1.1.1.35), encoded by WP_093915247.1 or WP_093917349.1 or WP_093917450.1 or WP_093917534.1.
- Acetyl-CoA + Tetradecanoyl-CoA (n-C14:0CoA) <-> 3-Oxohexadecanoyl-CoA + CoA in the cytosol. Acetyl-CoA C-acyltransferase (tetradecanoyl-CoA) (r) (EC 2.3.1.9), encoded by WP_093915600.1 or WP_093917348.1.
- 3-Oxohexadecanoyl-CoA + H+ + NADH <-> (S)-3-Hydroxyhexadecanoyl-CoA + NAD+ in the cytosol. 3-hydroxyacyl-CoA dehydrogenase (3-oxohexadecanoyl-CoA) (EC 1.1.1.35), encoded by WP_093915745.1 or WP_093917534.1 or WP_093917605.1.
- (S)-3-Hydroxyhexadecanoyl-CoA + NAD+ -> 3-Oxohexadecanoyl-CoA + H+ + NADH in the cytosol. 3-hydroxyacyl-CoA dehydrogenase (3-oxohexadecanoyl-CoA) (EC 1.1.1.35), encoded by WP_093915247.1 or WP_093917349.1 or WP_093917450.1 or WP_093917534.1.
- 3-Oxooctadecanoyl-CoA + CoA <-> Acetyl-CoA + Palmitoyl-CoA (n-C16:0CoA) in the cytosol. Acetyl-CoA acyltransferase (hexadecanoyl-CoA), (r), encoded by WP_093915600.1 or WP_093917348.1.
- Acetyl-CoA + ATP + Bicarbonate -> ADP + H+ + Malonyl-CoA + Phosphate in the cytosol. Acetyl-CoA carboxylase (EC 6.4.1.2), encoded by WP_093914731.1 and WP_093914732.1 and WP_093916456.1 and WP_093917038.1.
- Acyl carrier protein + Malonyl-CoA <-> CoA + Malonyl-[acyl-carrier protein] in the cytosol. Malonyl-CoA-ACP transacylase (EC 2.3.1.86), encoded by WP_093914754.1 or (WP_093914754.1 and WP_093914756.1).
- Acetoacetyl-ACP + 14 H+ + 4 Malonyl-[acyl-carrier protein] + 10 NADPH -> 4 Acyl carrier protein + 4 CO2 + Dodecanoyl-ACP (n-C12:0ACP) + 5 H2O + 10 NADP+ in the cytosol. Fatty acid biosynthesis (n-C12:0), encoded by (WP_093914755.1 and WP_093914758.1 and WP_093915627.1 and WP_093916036.1) or (WP_093914755.1 and WP_093915627.1 and WP_093916036.1 and WP_093916064.1).
- Acyl carrier protein + Acetyl-CoA <-> Acetyl-ACP + CoA in the cytosol. Acetyl-CoA ACP transacylase (EC 2.3.1.86), encoded by WP_093914758.1 or WP_093915202.1 or WP_093915577.1 or WP_093916064.1 or (WP_093914756.1 and WP_093915202.1).
- Acetyl-ACP + H+ + Malonyl-[acyl-carrier protein] -> Acyl carrier protein + Acetoacetyl-ACP + CO2 in the cytosol. Beta-ketoacyl-ACP synthase (EC 2.3.1.86), encoded by WP_093914758.1 or WP_093915120.1 or WP_093915202.1 or WP_093915577.1 or WP_093916064.1 or (WP_093915120.1 and WP_093915202.1).
- Acetoacetyl-ACP + 17 H+ + 5 Malonyl-[acyl-carrier protein] + 12 NADPH -> 5 Acyl carrier protein + 5 CO2 + 6 H2O + Myristoyl-ACP (n-C14:0ACP) + 12 NADP+ in the cytosol. Fatty acid biosynthesis (n-C14:0), encoded by (WP_093914755.1 and WP_093914758.1 and WP_093915627.1 and WP_093916036.1) or (WP_093914755.1 and WP_093915627.1 and WP_093916036.1 and WP_093916064.1).
- Glycerol 3-phosphate + 0.14 Cis-hexadec-9-enoyl-[acyl-carrier protein] (n-C16:1) + 0.04 Myristoyl-ACP (n-C14:0ACP) + Cis-octadec-11-enoyl-[acyl-carrier protein] (n-C18:1) + 0.72 Palmitoyl-ACP (n-C16:0ACP) + 0.1 Cis-tetradec-7-enoyl-[acyl-carrier protein] (n-C14:1) -> 2 Acyl carrier protein + 0.02 Phosphatidate (E.coli) in the cytosol. Phosphatidic acid synthase (Ecoli), no gene assigned.
- CTP + H+ + 0.02 Phosphatidate (E.coli) <-> Diphosphate + 0.02 CDPdiacylglycerol (E coli) in the cytosol. CDP-Diacylglycerol synthetase (Ecoli), encoded by WP_093914967.1.
- Glycerol 3-phosphate + 0.02 CDPdiacylglycerol (E coli) <-> CMP + H+ + 0.02 Phosphatidylglycerophosphate (Ecoli) in the cytosol. Phosphatidylglycerol synthase (Ecoli), encoded by WP_093915482.1.
- H2O + 0.02 Phosphatidylglycerophosphate (Ecoli) -> Phosphate + 0.02 Phosphatidylglycerol (Ecoli) in the cytosol. Phosphatidylglycerol phosphate phosphatase (Ecoli) (EC 3.1.3.27), encoded by WP_093915005.1.
- Acetoacetyl-ACP + 20 H+ + 6 Malonyl-[acyl-carrier protein] + 14 NADPH -> 6 Acyl carrier protein + 6 CO2 + 7 H2O + 14 NADP+ + Palmitoyl-ACP (n-C16:0ACP) in the cytosol. Fatty acid biosynthesis (n-C16:0), encoded by (WP_093914755.1 and WP_093914758.1 and WP_093915627.1 and WP_093916036.1) or (WP_093914755.1 and WP_093915627.1 and WP_093916036.1 and WP_093916064.1).
- Dodecanoyl-ACP (n-C12:0ACP) + 2 H+ + Malonyl-[acyl-carrier protein] + NADPH -> (R)-3-Hydroxytetradecanoyl-[acyl-carrier protein] + Acyl carrier protein + CO2 + NADP+ in the cytosol. 3-hydroxy-myristoyl-ACP synthesis, encoded by (WP_093914755.1 and WP_093914758.1) or (WP_093914755.1 and WP_093916064.1) or (WP_093915120.1 and WP_093915202.1 and WP_093915233.1) or (WP_093915120.1 and WP_093915202.1 and WP_093916939.1) or (WP_093915120.1 and WP_093915202.1 and WP_093917452.1).
- Acetyl-CoA + H+ + Malonyl-[acyl-carrier protein] -> Acetoacetyl-ACP + CO2 + CoA in the cytosol. Beta-ketoacyl-ACP synthase (2) (EC 2.3.1.180), encoded by WP_093914758.1 or WP_093915202.1 or WP_093915577.1 or (WP_093915120.1 and WP_093915202.1).
- H+ + Malonyl-[acyl-carrier protein] -> Acetyl-ACP + CO2 in the cytosol. Malonyl-ACP decarboxylase (EC 4.1.1.87), encoded by WP_093914758.1 or WP_093915120.1 or WP_093915202.1 or WP_093915577.1 or WP_093916064.1.
- 3-Oxododecanoyl-CoA + CoA -> Acetyl-CoA + Decanoyl-CoA (n-C10:0CoA) in the cytosol. Acetyl-CoA C-acyltransferase (decanoyl-CoA) (r) (EC 2.3.1.9), encoded by WP_093915600.1 or WP_093917348.1.
- 3-Oxododecanoyl-CoA + H+ + NADH <-> (S)-3-Hydroxydodecanoyl-CoA + NAD+ in the cytosol. 3-hydroxyacyl-CoA dehydrogenase (3-oxododecanoyl-CoA) (EC 1.1.1.35), encoded by WP_093915745.1 or WP_093917534.1 or WP_093917605.1.
- (S)-3-Hydroxydodecanoyl-CoA + NAD+ -> 3-Oxododecanoyl-CoA + H+ + NADH in the cytosol. 3-hydroxyacyl-CoA dehydrogenase (3-oxododecanoyl-CoA) (EC 1.1.1.35), encoded by WP_093915247.1 or WP_093917349.1 or WP_093917450.1 or WP_093917534.1.
- 3-Oxooctadecanoyl-CoA + H+ + NADH <-> (S)-3-Hydroxyoctadecanoyl-CoA + NAD+ in the cytosol. 3-hydroxyacyl-CoA dehydrogenase (3-oxooctadecanoyl-CoA), peroxisomal (EC 1.1.1.35), encoded by WP_093915745.1 or WP_093917534.1 or WP_093917605.1.
- (S)-3-Hydroxyoctadecanoyl-CoA + NAD+ -> 3-Oxooctadecanoyl-CoA + H+ + NADH in the cytosol. 3-hydroxyacyl-CoA dehydrogenase (3-oxooctadecanoyl-CoA) (EC 1.1.1.35), encoded by WP_093915247.1 or WP_093917534.1.

Subsystem: Membrane Lipid Metabolism